EMBL GEMs Marivita geojedonensis DPG 138: Arginine and proline metabolism
Organism: Marivita geojedonensis DPG 138
44 reactions and 46 genes.
The model file names no subsystems; reactions are grouped by the subsystem or pathway that their identifiers have in BiGG, VMH, KEGG or MetaCyc, so a group may be only a fragment of its pathway.

- N2-Acetyl-L-ornithine + H2O -> Acetate + Ornithine in the cytosol. Acetylornithine deacetylase (EC 3.5.1.16), encoded by WP_085637148.1.
- Carbamoyl phosphate + Ornithine <-> L-Citrulline + H+ + Phosphate in the cytosol. Ornithine carbamoyltransferase (EC 2.1.3.3), encoded by WP_085635521.1.
- L-Aspartate + ATP + L-Citrulline -> AMP + N(omega)-(L-Arginino)succinate + H+ + Diphosphate in the cytosol. Argininosuccinate synthase (EC 6.3.4.5), encoded by WP_085638263.1.
- N(omega)-(L-Arginino)succinate <-> L-Arginine + Fumarate in the cytosol. Argininosuccinate lyase (EC 4.3.2.1), encoded by WP_085640814.1.
- L-Arginine + H+ -> Agmatine + CO2 in the cytosol. Arginine decarboxylase (EC 4.1.1.19), encoded by WP_085639752.1.
- Agmatine + H2O -> Putrescine + Urea in the cytosol. Agmatinase (EC 3.5.3.11), encoded by WP_050931868.1 or WP_085640962.1 or WP_085641281.1 or WP_085641405.1.
- 2-Oxoglutarate + Putrescine -> 4-Aminobutanal + L-Glutamate in the cytosol. Putrescine Transaminase (EC 2.6.1.82), no gene assigned.
- 4-Aminobutanal + H2O + NAD+ -> 4-Aminobutanoate + 2 H+ + NADH in the cytosol. Aminobutyraldehyde dehydrogenase (EC 1.2.1.3), encoded by WP_085635023.1.
- 4-Aminobutanoate + 2-Oxoglutarate -> L-Glutamate + Succinic semialdehyde in the cytosol. 4-aminobutyrate transaminase (EC 2.6.1.19), encoded by WP_085635112.1 or WP_085635520.1 or WP_085635559.1 or WP_085639734.1.
- Acetyl-CoA + L-Glutamate -> N-Acetyl-L-glutamate + CoA + H+ in the cytosol. N-acetylglutamate synthase (EC 2.3.1.1), encoded by WP_085634949.1.
- N-Acetyl-L-glutamate + ATP -> N-Acetyl-L-glutamyl 5-phosphate + ADP in the cytosol. Acetylglutamate kinase (EC 2.7.2.8), encoded by WP_085640565.1.
- N-Acetyl-L-glutamate 5-semialdehyde + NADP+ + Phosphate <-> N-Acetyl-L-glutamyl 5-phosphate + H+ + NADPH in the cytosol. N-acetyl-g-glutamyl-phosphate reductase (EC 1.2.1.38), no gene assigned.
- N2-Acetyl-L-ornithine + 2-Oxoglutarate <-> N-Acetyl-L-glutamate 5-semialdehyde + L-Glutamate in the cytosol. Acetylornithine transaminase (EC 2.6.1.11), encoded by WP_085635520.1.
- N-Acetyl-L-glutamate 5-semialdehyde + H2O -> Acetate + L-Glutamate 5-semialdehyde in the cytosol. N-acetylornithine deacetylase, encoded by WP_085637148.1.
- L-Glutamate 5-semialdehyde -> 1-Pyrroline-5-carboxylate + H+ + H2O in the cytosol. L-glutamate 5-semialdehyde dehydratase (spontaneous), spontaneous (no gene).
- 1-Pyrroline-5-carboxylate + 2 H2O + NAD+ -> L-Glutamate + H+ + NADH in the cytosol. 1-pyrroline-5-carboxylate dehydrogenase (EC 1.5.1.12), encoded by WP_085640383.1.
- ATP + L-Glutamate -> ADP + L-Glutamate 5-phosphate in the cytosol. Glutamate 5-kinase (EC 2.7.2.11), encoded by WP_085640226.1.
- L-Glutamate 5-phosphate + H+ + NADPH -> L-Glutamate 5-semialdehyde + NADP+ + Phosphate in the cytosol. Glutamate-5-semialdehyde dehydrogenase (EC 1.2.1.41), encoded by WP_085640224.1.
- L-Glutamate + 2-keto-4-methylthiobutyrate -> 2-Oxoglutarate + L-Methionine in the cytosol. 2-keto-4-methylthiobutyrate transamination (EC 2.6.1.5, 2.6.1.57), encoded by WP_085635030.1 or WP_085636090.1.
- 2-Oxoglutarate + Ornithine -> L-Glutamate + L-Glutamate 5-semialdehyde in the cytosol. Ornithine transaminase (EC 2.6.1.13), encoded by WP_085635112.1 or WP_085635520.1.
- 2-Oxoglutarate + N2-Succinyl-L-ornithine -> L-Glutamate + N2-Succinyl-L-glutamate 5-semialdehyde in the cytosol. Succinylornithine transaminase (EC 2.6.1.81), encoded by WP_085635520.1.
- H2O + NAD+ + N2-Succinyl-L-glutamate 5-semialdehyde -> 2 H+ + NADH + N2-Succinyl-L-glutamate in the cytosol. Succinylglutamic semialdehyde dehydrogenase (EC 1.2.1.71), no gene assigned.
- H2O + N2-Succinyl-L-glutamate -> L-Glutamate + Succinate in the cytosol. Succinylglutamate desuccinylase (EC 3.5.1.96), no gene assigned.
- 1-Pyrroline-5-carboxylate + 2 H+ + NADPH -> NADP+ + L-Proline in the cytosol. Pyrroline-5-carboxylate reductase (EC 1.5.1.2), encoded by WP_085634751.1.
- FAD + L-Proline -> 1-Pyrroline-5-carboxylate + FADH2 + H+ in the cytosol. Proline dehydrogenase (EC 1.5.99.8), encoded by WP_085640383.1.
- H+ + NADH + Succinic semialdehyde <-> Gamma-hydroxybutyrate + NAD+ in the cytosol. Gamma-hydroxybutyrate dehydrogenase (NADH) (EC 1.1.1.61), encoded by WP_085641486.1.
- H2O + NAD+ + Succinic semialdehyde -> 2 H+ + NADH + Succinate in the cytosol. Succinate-semialdehyde dehydrogenase (NAD) (EC 1.2.1.24), encoded by WP_085635111.1 or WP_085635122.1 or WP_085639722.1 or WP_085640475.1.
- H2O + NADP+ + Succinic semialdehyde -> 2 H+ + NADPH + Succinate in the cytosol. Succinate-semialdehyde dehydrogenase (NADP) (EC 1.2.1.79), encoded by WP_085635072.1 or WP_085635111.1 or WP_085635122.1 or WP_085635633.1 or WP_085637847.1 or WP_085639722.1.
- S-Adenosylmethioninamine + Putrescine -> 5-Methylthioadenosine + H+ + Spermidine in the cytosol. Spermidine synthase (EC 2.5.1.16), no gene assigned.
- 5-Methylthioadenosine + Phosphate -> Adenine + 5-Methylthio-5-deoxy-D-ribose 1-phosphate in the cytosol. 5  methylthioadenosine phosphorylase (EC 2.4.2.28), encoded by WP_085636023.1.
- 5-Methylthio-5-deoxy-D-ribose 1-phosphate <-> 5-Methylthio-5-deoxy-D-ribulose 1-phosphate in the cytosol. 5-methylthioribose-1-phosphate isomerase (EC 5.3.1.23), encoded by WP_085635965.1.
- 5-Methylthio-5-deoxy-D-ribulose 1-phosphate -> H2O + 2,3-diketo-5-methylthio-1-phosphopentane in the cytosol. 5-Methylthio-5-deoxy-D-ribulose 1-phosphate dehydratase (EC 4.2.1.109), no gene assigned.
- H2O + O2 + 2,3-diketo-5-methylthio-1-phosphopentane -> Formate + 2 H+ + Phosphate + 2-keto-4-methylthiobutyrate in the cytosol. 2,3-diketo-5-methylthio-1-phosphopentane degradation reaction, no gene assigned.
- L-Arginine + Pyruvate <-> L-Alanine + 2-Oxoarginine in the cytosol. L Arginine pyruvate transaminase (EC 2.6.1.84), encoded by WP_085635861.1.
- H+ + 2-Oxoarginine -> CO2 + 4-Guanidinobutanal in the cytosol. Oxoarginine decarboxylase (EC 4.1.1.75), encoded by WP_085641493.1.
- H2O + NAD+ + 4-Guanidinobutanal -> 2 H+ + NADH + 4 Guanidinobutanoate in the cytosol. 4 Guanidinobutanoate (EC 1.2.1.54), encoded by WP_085636095.1.
- H2O + 4 Guanidinobutanoate -> 4-Aminobutanoate + Urea in the cytosol. 4-Guanidinobutanoate amidinohydrolase (EC 3.5.3.7), encoded by WP_085639499.1.
- L-Arginine + Succinyl-CoA -> CoA + H+ + N2-Succinyl-L-arginine in the cytosol. Arginine succinyltransferase (EC 2.3.1.109), no gene assigned.
- 2 H+ + 2 H2O + N2-Succinyl-L-arginine -> CO2 + 2 Ammonium + N2-Succinyl-L-ornithine in the cytosol. Succinylarginine dihydrolase (EC 3.5.3.23), encoded by WP_085635520.1.
- Ornithine -> Ammonium + L-Proline in the cytosol. Ornithine cyclodeaminase (EC 4.3.1.12), encoded by WP_085634977.1 or WP_085637919.1 or WP_085638535.1.
- H+ + Ornithine -> CO2 + Putrescine in the cytosol. Ornithine Decarboxylase (EC 4.1.1.17), encoded by WP_085634684.1 or WP_085639883.1.
- S-Adenosyl-L-methionine + H+ -> S-Adenosylmethioninamine + CO2 in the cytosol. Adenosylmethionine decarboxylase (EC 4.1.1.50), no gene assigned.
- H2O + L-Prolinylglycine -> Glycine + L-Proline in the cytosol. Aminopeptidase (pro-gly), encoded by WP_085636406.1 or WP_085636704.1 or WP_085641260.1.
- 2 ATP + L-Glutamine + H2O + Bicarbonate -> 2 ADP + Carbamoyl phosphate + L-Glutamate + 2 H+ + Phosphate in the cytosol. Carbamoyl-phosphate synthase (glutamine-hydrolysing) (EC 6.3.5.5), encoded by WP_085636069.1 or WP_085641236.1 or (WP_085636069.1 and WP_085641236.1).

Genes: WP_085635112.1, WP_085635520.1, WP_085635559.1, WP_085639734.1, WP_085635023.1, WP_085640565.1, WP_085634949.1, WP_085637148.1, WP_050931868.1, WP_085640962.1, WP_085641281.1, WP_085641405.1, WP_085636406.1, WP_085636704.1, WP_085641260.1, WP_085639752.1, WP_085640814.1, WP_085638263.1, WP_085635861.1, WP_085636069.1, WP_085641236.1, WP_085640224.1, WP_085636095.1, WP_085641486.1, WP_085640226.1, WP_085639499.1, WP_085636023.1, WP_085635965.1, WP_085641493.1, WP_085635521.1, WP_085634977.1, WP_085637919.1, WP_085638535.1, WP_085634684.1, WP_085639883.1, WP_085640383.1, WP_085634751.1, WP_085635111.1, WP_085635122.1, WP_085639722.1, WP_085640475.1, WP_085635072.1, WP_085635633.1, WP_085637847.1, WP_085635030.1, WP_085636090.1